# Nutrient uptake > metal homeostasis

Organism: Oryza sativa Kitaake
Source: MapMan bin assignment (PLAZA 5.0)

Nutrient uptake > metal homeostasis > reduction-based strategy uptake (2):
- OsKitaake04g143600
- OsKitaake04g235100

Nutrient uptake > metal homeostasis > iron (55):
OsKitaake01g097800, OsKitaake01g285100, OsKitaake01g387200, OsKitaake01g449000, OsKitaake01g475000, OsKitaake02g012400, OsKitaake02g012500, OsKitaake02g012700, OsKitaake02g068600, OsKitaake02g137800, OsKitaake02g150700, OsKitaake02g258700, OsKitaake02g268500, OsKitaake02g268600, OsKitaake02g280400, OsKitaake03g090100, OsKitaake03g098300, OsKitaake03g103200, OsKitaake03g151500, OsKitaake03g151600, OsKitaake03g197400, OsKitaake03g284900, OsKitaake03g285200, OsKitaake03g321700, OsKitaake04g102700,
OsKitaake04g107300, OsKitaake04g107400, OsKitaake04g157600, OsKitaake04g201000, OsKitaake04g201200, OsKitaake04g201300, OsKitaake04g211800, OsKitaake04g211900, OsKitaake04g306900, OsKitaake05g088200, OsKitaake05g088300, OsKitaake05g108000, OsKitaake05g183900, OsKitaake05g252600, OsKitaake06g187000, OsKitaake06g226700, OsKitaake07g046900, OsKitaake07g177500, OsKitaake07g238300, OsKitaake07g281500, OsKitaake08g025200, OsKitaake08g100000, OsKitaake09g090100, OsKitaake10g002300, OsKitaake10g051000,
OsKitaake11g001500, OsKitaake11g034300, OsKitaake11g189700, OsKitaake12g004500, OsKitaake12g221700

Nutrient uptake > metal homeostasis > copper (12):
OsKitaake08g066900, OsKitaake09g114900, OsKitaake05g158600, OsKitaake01g340800, OsKitaake03g192500, OsKitaake02g193950, OsKitaake01g475000, OsKitaake04g122500, OsKitaake05g166900, OsKitaake01g340700, OsKitaake03g234800, OsKitaake08g175800

Identifier: 25.4
Parent bin: Nutrient uptake
Child terms with annotated genes: Nutrient uptake > metal homeostasis > reduction-based strategy uptake (2); Nutrient uptake > metal homeostasis > iron (55); Nutrient uptake > metal homeostasis > copper (12)
